One subsystem of 754.3 (emmamglass/PATHGENN), a genome-scale metabolic model of Pasteurella dagmatis: 21 reactions and 20 genes.
The model file names no subsystems; reactions are grouped by the subsystem or pathway that their identifiers have in BiGG, VMH, KEGG or MetaCyc, so a group may be only a fragment of its pathway.
The model names genes by KEGG entries, such as mib:UY43_C0001G0711. These are probably homologs, not this organism's own genes.

1. Protein-N(pai)-phosphohistidine:sugar N(pai)-phosphotransferase, EC 2.7.1.69
   N-Acetylmuramate + Protein N-pros-phosphohistidine <-> 2-acetamido-3-O-[(1R)-1-carboxylatoethyl]-2-deoxy-6-O-phosphonato-beta-D-glucopyranose + Protein histidine  (cytosol)
   Genes: pdag:4362423_00570 or pdag:4362423_01860

2. Protein-N(pai)-phosphohistidine:sugar N(pai)-phosphotransferase, EC 2.7.1.69
   N-Acetyl-beta-D-glucosamine + Protein N-pros-phosphohistidine <-> N-Acetyl-D-glucosamine 6-phosphate + Protein histidine  (cytosol)
   Genes: pdag:4362423_00520

3. Atp:N-Acetyl-D-Glucosamine 6-Phosphotransferase, EC 2.7.1.59
   ATP + N-Acetyl-beta-D-glucosamine <-> ADP + H+ + N-Acetyl-D-glucosamine 6-phosphate  (cytosol)
   Genes: pdag:4362423_00989

4. N-Acetylmuramate 6-Phosphate Hydro-Lyase (N-Acetyl-D-Glucosamine 6-Phosphate Forming), EC 4.2.1.126
   2-acetamido-3-O-[(1R)-1-carboxylatoethyl]-2-deoxy-6-O-phosphonato-beta-D-glucopyranose + H2O <-> D-Lactate + N-Acetyl-D-glucosamine 6-phosphate  (cytosol)
   Genes: pdag:4362423_01861

5. N-Acetyl-D-glucosamine-6-phosphate amidohydrolase, EC 3.5.1.25
   H2O + N-Acetyl-D-glucosamine 6-phosphate <-> Acetate + D-Glucosamine phosphate  (cytosol)
   Genes: pdag:4362423_00522

6. Phosphoglucosamine Mutase, EC 5.4.2.10
   D-Glucosamine phosphate <-> D-Glucosamine1-phosphate  (cytosol)
   Genes: pdag:4362423_00667

7. Glucosamine-1-Phosphate N-Acetyltransferase, EC 2.3.1.157
   Acetyl-CoA + D-Glucosamine1-phosphate -> CoA + H+ + N-Acetyl-D-glucosamine1-phosphate  (cytosol)
   Genes: pdag:4362423_01969

8. Udp-N-Acetylglucosamine Diphosphorylase, EC 2.7.7.23
   N-Acetyl-D-glucosamine1-phosphate + UTP <-> PPi + UDP-N-acetylglucosamine  (cytosol)
   Genes: pdag:4362423_01969

9. Phosphoenolpyruvate:Udp-N-Acetyl-D-Glucosamine 1-Carboxyvinyl-Transferase, EC 2.5.1.7
   Phosphoenolpyruvate + UDP-N-acetylglucosamine -> UDP-N-acetylglucosamine enolpyruvate + Phosphate  (cytosol)
   Genes: pdag:4362423_01170

10. UDP-N-acetylmuramate:NADP+ oxidoreductase, EC 1.1.1.158, 1.3.1.98
   NADP + UDP-MurNAc <-> NADPH + H+ + UDP-N-acetylglucosamine enolpyruvate  (cytosol)
   Genes: pdag:4362423_01701

11. UDP-N-acetylmuramate:NADP+ oxidoreductase, EC 1.1.1.158, 1.3.1.98
   UDP-MurNAc + NAD <-> NADH + H+ + UDP-N-acetylglucosamine enolpyruvate  (cytosol)
   Genes: pdag:4362423_01701

12. Udp-N-Acetylglucosamine Hydro-Lyase (Inverting; Udp-2-Acetamido-2,6-Dideoxy-Beta-L-Arabino-Hexos-4-Ulose-Forming), EC 4.2.1.115
   UDP-N-acetylglucosamine -> UDP-2-acetamido-2,6-dideoxy-beta-L-arabino-4-hexulose + H2O  (cytosol)
   Genes: pdag:4362423_00269 or mib:UY43_C0001G0711

13. UDP-N-acetyl-D-glucosamine 2-epimerase, EC 5.1.3.14
   UDP-N-acetylglucosamine <-> UDP-N-acetyl-D-mannosamine  (cytosol)
   Genes: miu:ABE85_17665

14. D-Glucosamine-6-Phosphate Aminohydrolase (Ketol Isomerizing), EC 3.5.99.6
   H2O + D-Glucosamine phosphate <-> NH3 + 6-O-phosphonato-beta-D-fructofuranose  (cytosol)
   Genes: pdag:4362423_00521

15. N-Acetyl-D-glucosamine 6-phosphate 2-epimerase, EC 5.1.3.9
   N-Acetyl-D-glucosamine 6-phosphate <-> N-Acetylmannosamine 6-phosphate  (cytosol)
   Genes: pdag:4362423_02042

16. ATP:N-acyl-D-mannosamine 6-phosphotransferase, EC 2.7.1.60
   N-Acetyl-D-mannosamine + ATP <-> N-Acetylmannosamine 6-phosphate + ADP + H+  (cytosol)
   Genes: pdag:4362423_02041

17. N-Acetylneuraminate pyruvate-lyase (N-acetyl-D-mannosamine-forming), EC 4.1.3.3
   5-acetamido-3,5-dideoxy-D-glycero-beta-D-galacto-non-2-ulopyranosonate <-> Pyruvate + N-Acetyl-D-mannosamine  (cytosol)
   Genes: pdag:4362423_02038

18. CTP:N-acetylneuraminate cytidylyltransferase, EC 2.7.7.43
   5-acetamido-3,5-dideoxy-D-glycero-beta-D-galacto-non-2-ulopyranosonate + CTP -> CMP-N-acetylneuraminate + PPi + H+  (cytosol)
   Genes: asi:ASU2_10550 or pdag:4362423_01163

19. Ctp:N-Glycoloylneuraminate Cytidylyltransferase, EC 2.7.7.43
   NeuNGc + CTP -> CMP-NeuNGc + PPi + H+  (cytosol)
   Genes: asi:ASU2_10550 or pdag:4362423_01163

20. chitobiose N-acetylglucosaminohydrolase, EC 3.2.1.52
   Chitobiose + H2O <-> 2 N-Acetyl-beta-D-glucosamine  (cytosol)
   Genes: pdag:4362423_00365

21. phosphoenolpyruvate:N-acetyl-D-mannosamine C-(1-carboxyvinyl)transferase (phosphate-hydrolysing, 2-carboxy-2-oxoethyl-forming), EC 2.5.1.56
   Phosphate + 5-acetamido-3,5-dideoxy-D-glycero-beta-D-galacto-non-2-ulopyranosonate -> H2O + Phosphoenolpyruvate + N-Acetyl-D-mannosamine  (cytosol)

Genes: pdag:4362423_01170, pdag:4362423_00269, mib:UY43_C0001G0711, pdag:4362423_02041, pdag:4362423_00520, pdag:4362423_00570, pdag:4362423_01860, pdag:4362423_00989, pdag:4362423_00667, pdag:4362423_01861, pdag:4362423_01701, pdag:4362423_00522, pdag:4362423_00521, pdag:4362423_02038, asi:ASU2_10550, pdag:4362423_01163, pdag:4362423_01969, pdag:4362423_02042, miu:ABE85_17665, pdag:4362423_00365

Subsystem: Amino sugar and nucleotide sugar metabolism